# RHCG
Organism: Homo sapiens

Predicted complexes listed under this subunit:
RASAL1, SH2D3A, RHCG [hu.MAP3]
RASAL1, AGA, SH2D3A, RHCG [hu.MAP3]
AIRE, CREG1, RASAL1, SH2D3A, RHCG [hu.MAP3]
CREG1, RASAL1, SH2D3A, NT5C1A, RHCG [hu.MAP3]